Protein biosynthesis > organelle machinery > translation elongation > elongation factor (EF-P)
Acer truncatum, MapMan bin assignment (PLAZA 5.0)

Identifier: 17.7.4.4
Parent bin: Protein biosynthesis > organelle machinery > translation elongation

Genes assigned to this bin (2):
- Atru.chr8.117
- Atru.chr3.2092
